Organism: Rostratula benghalensis. Proteins placed by automatic annotation (unreviewed entries).

Member: NAD(P)H oxidase (H2O2-forming) (EC 1.6.3.1). Genes: Duox2 (ROSBEN_R05760, A0A7L0DL19)
  NADH + O2 + H(+) = H2O2 + NAD(+) [RHEA:11264]
  NADPH + O2 + H(+) = H2O2 + NADP(+) [RHEA:11260]
Member: iodide peroxidase (EC 1.11.1.8). Genes: Tpo (ROSBEN_R13257, A0A7L0DI74)
  2 iodide + H2O2 + 2 H(+) = diiodine + 2 H2O [RHEA:23336]
  2 [thyroglobulin]-3,5-diiodo-L-tyrosine + H2O2 = [thyroglobulin]-L-thyroxine + [thyroglobulin]-dehydroalanine + 2 H2O [RHEA:48964]
  [thyroglobulin]-3-iodo-L-tyrosine + [thyroglobulin]-3,5-diiodo-L-tyrosine + H2O2 = [thyroglobulin]-3,3',5-triiodo-L-thyronine + [thyroglobulin]-dehydroalanine + 2 H2O [RHEA:48968]
  [thyroglobulin]-L-tyrosine + iodide + H2O2 + H(+) = [thyroglobulin]-3-iodo-L-tyrosine + 2 H2O [RHEA:48956]
  [thyroglobulin]-3-iodo-L-tyrosine + iodide + H2O2 + H(+) = [thyroglobulin]-3,5-diiodo-L-tyrosine + 2 H2O [RHEA:48960]

Pathway: thyroid hormone biosynthesis (hormone biosynthesis) in Rostratula benghalensis.
